Reactions with no subsystem in Arthrobacter rhombi B Ar 00 02
Subsystem of EMBL GEMs Arthrobacter rhombi B Ar 00 02, a genome-scale metabolic model of Arthrobacter rhombi B Ar 00 02. It holds 21 reactions and 13 genes.

reaction | equation | compartment | EC | gene rule | PMID
ASR2: Arsenate reductase (thioredoxin) | Arsenate + Reduced thioredoxin → Arsenite + H2O + Oxidized thioredoxin | cytosol | 1.20.4.4 | WP_086995638.1 | -
CYSTAi: Cysteine transaminase irreversible | L-Glutamate + Mercaptopyruvate → 2-Oxoglutarate + L-Cysteine | cytosol | 2.6.1.3 | WP_086999246.1 | -
SCYSSL_1: SCYSSL | 2 Reduced glutathione + S-Sulfo-L-cysteine ⇌ L-Cysteine + Oxidized glutathione + H+ + Sulfite | cytosol | - | - | -
Growth: Biomass reaction | 0.000215957 10-Formyltetrahydrofolate + 0.497466 L-Alanine + 0.000215957 S-Adenosyl-L-methionine + 0.286451 L-Arginine + 0.233442 L-Asparagine + 0.233442 L-Aspartate + 52.4155 ATP + 0.00504062 Calcium + 0.00504062 Chloride + 0.000557809 Coenzyme A + 9.68419e-05 Co2+ + 0.129292 CTP + 0.000686609 Cu2+ + 0.0886878 L-Cysteine + 0.0253397 DATP + 0.0261638 DCTP + 0.0261638 DGTP + 0.0253397 DTTP + 0.000215957 Flavin adenine dinucleotide oxidized + 0.00650293 Fe2+ + 0.00756142 Fe3+ + 0.254849 L-Glutamine + 0.254849 L-Glutamate + 0.59329 Glycine + 0.208303 GTP + 47.0666 H2O + 0.0917461 L-Histidine + 0.281354 L-Isoleucine + 0.189029 Potassium + 0.436303 L-Leucine + 0.332324 L-Lysine + 0.148832 L-Methionine + 0.00840103 Magnesium + 0.000215957 5,10-Methylenetetrahydrofolate + 0.000669178 Mn2+ + 9.68419e-05 Menaquinol 8 + 0.00177318 Nicotinamide adenine dinucleotide + 0.000432883 Nicotinamide adenine dinucleotide phosphate + 0.179414 L-Phenylalanine + 0.214074 L-Proline + 0.000215957 Pyridoxal 5'-phosphate + 0.000215957 Riboflavin + 0.208977 L-Serine + 0.004201 Sulfate + 0.000215957 5,6,7,8-Tetrahydrofolate + 0.000215957 Thiamine diphosphate + 0.245675 L-Threonine + 0.0550478 L-Tryptophan + 0.133541 L-Tyrosine + 0.0968419 Undecaprenyl-diphospho-N-acetylmuramoyl-(N-acetylglucosamine)-L-ala-D-glu-meso-2,6-diaminopimeloyl-D-ala-D-ala + 0.139553 UTP + 0.409798 L-Valine + 0.000330231 Zinc → 52.2462 ADP + 52.2462 H+ + 52.242 Phosphate + 0.749462 Diphosphate | cytosol | - | - | -
CYSTS_2: Cystathionine b synthase | L-Homocysteine + L-Serine → H2O + L Cystathionine | cytosol | - | - | -
CYSTGL_1: Cystathionine g lyase | H2O + L Cystathionine → 2-Oxobutanoate + L-Cysteine + Ammonium | cytosol | - | WP_086995034.1 | -
ECOAH5_2: 3 hydroxyacyl CoA dehydratase  3 hydroxydodecanoyl CoA | (S)-3-Hydroxydodecanoyl-CoA ⇌ H2O + Trans Dodec 2 enoyl CoA | cytosol | - | WP_086998046.1 | -
FLDO: NAD(P)H-flavin oxidoreductase | Reduced FMN + Nicotinamide adenine dinucleotide phosphate → FMN + H+ + Nicotinamide adenine dinucleotide phosphate - reduced | cytosol | 1.5.1.39 | WP_087000201.1 | -
GTHPe_1: Glutathione peroxidase | Oxidized glutathione + 2 H2O ⇌ 2 Reduced glutathione + Hydrogen peroxide | extracellular space | - | WP_086999174.1 | -
HACD1_2: 3 hydroxyacyl CoA dehydrogenase  acetoacetyl CoA | Acetoacetyl-CoA + H+ + Nicotinamide adenine dinucleotide - reduced ⇌ Nicotinamide adenine dinucleotide + S 3 Hydroxybutyryl CoA | cytosol | - | WP_086997920.1 | -
ECOAH1_2: 3 hydroxyacyl CoA dehydratase  3 hydroxybutanoyl CoA | S 3 Hydroxybutyryl CoA ⇌ Crotonoyl-CoA + H2O | cytosol | - | WP_086998046.1 | -
KARA1i: Acetohydroxy acid isomeroreductase | (S)-2-Acetolactate + H+ + Nicotinamide adenine dinucleotide phosphate - reduced → (R)-2,3-Dihydroxy-3-methylbutanoate + Nicotinamide adenine dinucleotide phosphate | cytosol | 1.1.1.86 | WP_086998754.1 | -
KAT2: 3-ketoacyl-CoA thiolase | 3-Oxohexanoyl-CoA + Coenzyme A → Acetyl-CoA + Butanoyl-CoA | cytosol | 2.3.1.9 | WP_086999917.1 or WP_087001066.1 | -
KAT3: 3-ketoacyl-CoA thiolase | 3-Oxooctanoyl-CoA + Coenzyme A → Acetyl-CoA + Hexanoyl-CoA (n-C6:0CoA) | cytosol | 2.3.1.9 | WP_086999917.1 or WP_087001066.1 | -
KAT4: 3-ketoacyl-CoA thiolase | 3-Oxodecanoyl-CoA + Coenzyme A → Acetyl-CoA + Octanoyl-CoA (n-C8:0CoA) | cytosol | 2.3.1.9 | WP_086999917.1 or WP_087001066.1 | -
KAT5: 3-ketoacyl-CoA thiolase | 3-Oxododecanoyl-CoA + Coenzyme A → Acetyl-CoA + Decanoyl-CoA (n-C10:0CoA) | cytosol | 2.3.1.9 | WP_086999917.1 or WP_087001066.1 | -
KAT6: 3-ketoacyl-CoA thiolase | 3-Oxotetradecanoyl-CoA + Coenzyme A → Acetyl-CoA + Dodecanoyl-CoA (n-C12:0CoA) | cytosol | 2.3.1.9 | WP_086999917.1 or WP_087001066.1 | -
KAT7: 3-ketoacyl-CoA thiolase | 3-Oxohexadecanoyl-CoA + Coenzyme A → Acetyl-CoA + Tetradecanoyl-CoA (n-C14:0CoA) | cytosol | 2.3.1.9 | WP_086999917.1 or WP_087001066.1 | -
NCTPPRT: Nicotinate phosphoribosyltransferase | Nicotinate D-ribonucleotide + Diphosphate ⇌ H+ + Nicotinate + 5-Phospho-alpha-D-ribose 1-diphosphate | cytosol | - | WP_086998395.1 | -
PGM_1: Phosphoglycerate mutase | 3-Phospho-D-glycerate ⇌ D-Glycerate 2-phosphate | cytosol | 5.4.2.12 | WP_087000158.1 | -
PPGKr | D-Glucose 6-phosphate + H2O → D-Glucose + Phosphate | cytosol | 3.1.3.9 | WP_086999817.1 | -

Genes: WP_086995638.1, WP_086999246.1, WP_086995034.1, WP_086998046.1, WP_087000201.1, WP_086999174.1, WP_086997920.1, WP_086998754.1, WP_086999917.1, WP_087001066.1, WP_086998395.1, WP_087000158.1, WP_086999817.1